Arginine biosynthesis - Cobetia marina
KEGG pathway cmai00220
Organism: Cobetia marina (Prokaryotes > Bacteria > other Gammaproteobacteria > Cobetia)
Derived from the reference map by orthology, which does not show that the pathway is active here.
Class: Metabolism > Amino acid metabolism

[Arginine biosynthesis, ornithine => arginine (module M00844, complete in this genome)]
1) Carbamoyl phosphate + L-Ornithine => L-Citrulline. Carbamoyl phosphate + L-Ornithine <=> Orthophosphate + L-Citrulline (R01398, EC 2.1.3.3). Catalysed by ornithine carbamoyltransferase: BFX80_04480.
2) L-Citrulline + L-Aspartate => N-(L-Arginino)succinate. ATP + L-Citrulline + L-Aspartate <=> AMP + Diphosphate + N-(L-Arginino)succinate (R01954, EC 6.3.4.5). Catalysed by argininosuccinate synthase: BFX80_04495.
3) N-(L-Arginino)succinate => L-Arginine + Fumarate. N-(L-Arginino)succinate <=> Fumarate + L-Arginine (R01086, EC 4.3.2.1). Catalysed by argininosuccinate lyase: BFX80_16625.

[Arginine biosynthesis, glutamate => acetylcitrulline => arginine (module M00845, partly present)]
1) L-Glutamate => N-Acetyl-L-glutamate. Acetyl-CoA + L-Glutamate <=> CoA + N-Acetyl-L-glutamate (R00259, EC 2.3.1.1). Catalysed by glutamate N-acetyltransferase / amino-acid N-acetyltransferase: BFX80_13450; amino-acid N-acetyltransferase: BFX80_15220; N-acetylglutamate synthase: BFX80_02010.
2) N-Acetyl-L-glutamate => N-Acetyl-L-glutamate 5-phosphate. ATP + N-Acetyl-L-glutamate <=> ADP + N-Acetyl-L-glutamate 5-phosphate (R02649, EC 2.7.2.8). Catalysed by acetylglutamate kinase: BFX80_01470.
3) N-Acetyl-L-glutamate 5-phosphate => N-Acetyl-L-glutamate 5-semialdehyde. N-Acetyl-L-glutamate 5-semialdehyde + Orthophosphate + NADP+ <=> N-Acetyl-L-glutamate 5-phosphate + NADPH + H+ (R03443, EC 1.2.1.38). Catalysed by N-acetyl-gamma-glutamyl-phosphate reductase: BFX80_17300.
4) N-Acetyl-L-glutamate 5-semialdehyde => N-Acetylornithine. Reaction R02283. No gene is listed for this step.
5) N-Acetylornithine + Carbamoyl phosphate => N-Acetyl-L-citrulline. Reaction R07245. No gene is listed for this step.
6) N-Acetyl-L-citrulline => L-Citrulline. N-Acetyl-L-citrulline + H2O <=> Acetate + L-Citrulline (R09107, EC 3.5.1.16). Catalysed by acetylornithine deacetylase: BFX80_03255, BFX80_05045.
7) L-Citrulline + L-Aspartate => N-(L-Arginino)succinate. Reaction R01954 (BFX80_04495), as in step 2 of module M00844.
8) N-(L-Arginino)succinate => L-Arginine + Fumarate. Reaction R01086 (BFX80_16625), as in step 3 of module M00844.

[Ornithine biosynthesis, glutamate => ornithine (module M00028, partly present)]
1) L-Glutamate => N-Acetyl-L-glutamate. Reaction R00259 (BFX80_13450, BFX80_15220, BFX80_02010), as in step 1 of module M00845.
2) N-Acetyl-L-glutamate => N-Acetyl-L-glutamate 5-phosphate. Reaction R02649 (BFX80_01470), as in step 2 of module M00845.
3) N-Acetyl-L-glutamate 5-phosphate => N-Acetyl-L-glutamate 5-semialdehyde. Reaction R03443 (BFX80_17300), as in step 3 of module M00845.
4) N-Acetyl-L-glutamate 5-semialdehyde => N-Acetylornithine. Reaction R02283. No gene is listed for this step.
5) N-Acetylornithine => L-Ornithine. N-Acetylornithine + H2O <=> Acetate + L-Ornithine (R00669, EC 3.5.1.16). Catalysed by acetylornithine deacetylase: BFX80_03255, BFX80_05045. Alternatively: N-Acetylornithine + L-Glutamate <=> L-Ornithine + N-Acetyl-L-glutamate (R02282, EC 2.3.1.35). Catalysed by glutamate N-acetyltransferase / amino-acid N-acetyltransferase: BFX80_13450.

[Ornithine-ammonia cycle (module M00978, partly present)]
1) Ammonia => L-Glutamine. ATP + L-Glutamate + Ammonia <=> ADP + Orthophosphate + L-Glutamine (R00253, EC 6.3.1.2). Catalysed by glutamine synthetase: BFX80_00315, BFX80_13810, BFX80_13820, BFX80_10320.
2) L-Glutamine => Carbamoyl phosphate. 2 ATP + L-Glutamine + HCO3- + H2O <=> 2 ADP + Orthophosphate + L-Glutamate + Carbamoyl phosphate (R00575, EC 6.3.5.5). Catalysed by carbamoyl-phosphate synthase large subunit: BFX80_16505; carbamoyl-phosphate synthase small subunit: BFX80_16510.
3) Carbamoyl phosphate => L-Citrulline. Reaction R01398 (BFX80_04480), as in step 1 of module M00844.
4) L-Citrulline => N-(L-Arginino)succinate. Reaction R01954 (BFX80_04495), as in step 2 of module M00844.
5) N-(L-Arginino)succinate => L-Arginine. Reaction R01086 (BFX80_16625), as in step 3 of module M00844.
6) L-Arginine => CO2 + Ammonia. Reaction R13308. No gene is listed for this step.

[Further reactions]
* L-Glutamate <=> Ammonia. L-Glutamate + NAD+ + H2O <=> 2-Oxoglutarate + Ammonia + NADH + H+ (R00243, EC 1.4.1.2). Catalysed by glutamate dehydrogenase: BFX80_03210.
* L-Glutamine => Ammonia. L-Glutamine + H2O <=> L-Glutamate + Ammonia (R00256, EC 3.5.1.2, 6.3.5.5). Catalysed by glutaminase: BFX80_13140; carbamoyl-phosphate synthase large subunit: BFX80_16505; carbamoyl-phosphate synthase small subunit: BFX80_16510.
* Urea-1-carboxylate => CO2. Urea-1-carboxylate + H2O <=> 2 CO2 + 2 Ammonia (R00005, EC 3.5.1.54). Catalysed by allophanate hydrolase: BFX80_07545.
* Urea => Ammonia + HCO3-. Urea + 2 H2O <=> HCO3- + 2 Ammonia (R13420, EC 3.5.1.5). Catalysed by urease subunit alpha: BFX80_06330; urease subunit beta: BFX80_06325; urease subunit gamma: BFX80_06320.
* 2-Oxoglutarate => L-Glutamate. L-Alanine + 2-Oxoglutarate <=> Pyruvate + L-Glutamate (R00258, EC 2.6.1.2). Catalysed by alanine-synthesizing transaminase: BFX80_03265.
* 2-Oxoglutarate => L-Glutamate. L-Aspartate + 2-Oxoglutarate <=> Oxaloacetate + L-Glutamate (R00355, EC 2.6.1.1). Catalysed by aspartate aminotransferase: BFX80_10990; aspartate aminotransferase: BFX80_04995.

[Modules complete in this genome]
* Arginine biosynthesis, ornithine => arginine (M00844)
